8-amino-7-oxononanoate biosynthesis I in Fistulifera solaris
Subsystem of phaeogem Fistulifera solaris, a genome-scale metabolic model of Fistulifera solaris. It holds 8 reactions and 20 genes.

1. BioC (RXN-11475)
   S-adenosyl-L-methionine + a malonyl-[acp] → a malonyl-[acp] methyl ester + S-adenosyl-L-homocysteine  (cytosol)
   Genes: FisN_6Hh266 and FisN_6Lh266

2. 3-oxo-glutaryl-[acp] methyl ester synthase (RXN-11474)
   a malonyl-[acp] methyl ester + a malonyl-[acp] + H+ → a 3-oxoglutaryl-[acp] methyl ester + CO2 + a soluble [acyl-carrier protein]  (cytosol)
   Genes: (FisN_21Hh055 and FisN_21Lh055) or (FisN_14Hh120 and FisN_14Lh120)

3. 3-oxo-glutaryl-[acp] methyl ester reductase (RXN-11476)
   a 3-oxoglutaryl-[acp] methyl ester + NADPH + H+ → a (3R)-3-hydroxyglutaryl-[acp] methyl ester + NADP+  (cytosol)
   Genes: (FisN_14Hh092 and FisN_14Lh092) or (FisN_16Lh200 and FisN_16Hh200)

4. RXN-11477
   a (3R)-3-hydroxyglutaryl-[acp] methyl ester → a (2E)-enoylglutaryl-[acp] methyl ester + H2O  (cytosol)
   Genes: FisN_2Lh227 and FisN_2Hh227

5. RXN-11479
   a glutaryl-[acp] methyl ester + a malonyl-[acp] + H+ → a 3-oxopimeloyl-[acp] methyl ester + CO2 + a soluble [acyl-carrier protein]  (cytosol)
   Genes: (FisN_21Hh055 and FisN_21Lh055) or (FisN_14Hh120 and FisN_14Lh120)

6. 3-oxo-pimeloyl-[acp] methyl ester reductase (RXN-11480)
   a 3-oxopimeloyl-[acp] methyl ester + NADPH + H+ → a (3R)-3-hydroxypimeloyl-[acp] methyl ester + NADP+  (cytosol)
   Genes: (FisN_14Hh092 and FisN_14Lh092) or (FisN_16Lh200 and FisN_16Hh200)

7. RXN-11481
   a (3R)-3-hydroxypimeloyl-[acp] methyl ester → a (2E)-enoylpimeloyl-[acp] methyl ester + H2O  (cytosol)
   Genes: FisN_2Lh227 and FisN_2Hh227

8. 8-amino-7-oxononanoate synthase (RXN-11484)
   a pimeloyl-[acp] + L-alanine + H+ → (8S)-8-amino-7-oxononanoate + CO2 + a soluble [acyl-carrier protein]  (cytosol)
   Genes: (FisN_17Hh011 and FisN_17Lh011) or (FisN_1Lh622 and FisN_1Hh622) or (FisN_3Hh376 and FisN_3Lh376) or (FisN_16Lh085 and FisN_16Hh085)